Sterol Biosynthesis in Prolixibacter bellariivorans ATCC BAA 1284
Subsystem of EMBL GEMs Prolixibacter bellariivorans ATCC BAA 1284, a genome-scale metabolic model of Prolixibacter bellariivorans ATCC BAA 1284. It holds 6 reactions and 3 genes.
The model file names no subsystems; reactions are grouped by the subsystem or pathway that their identifiers have in BiGG, VMH, KEGG or MetaCyc, so a group may be only a fragment of its pathway.

- ATP + R Mevalonate -> ADP + H+ + R 5 Phosphomevalonate in the cytosol. Mevalonate kinase  atp (EC 2.7.1.36), encoded by WP_025864346.1 or WP_025865299.1.
- ATP + R 5 Phosphomevalonate -> ADP + R 5 Diphosphomevalonate in the cytosol. Phosphomevalonate kinase (EC 2.7.4.2), no gene assigned.
- ATP + R 5 Diphosphomevalonate -> ADP + CO2 + Isopentenyl diphosphate + Phosphate in the cytosol. Diphosphomevalonate decarboxylase (EC 4.1.1.33), encoded by WP_025865298.1.
- CTP + R Mevalonate -> CDP + H+ + R 5 Phosphomevalonate in the cytosol. Mevalonate kinase  ctp (EC 2.7.1.36), encoded by WP_025865299.1.
- GTP + R Mevalonate -> GDP + H+ + R 5 Phosphomevalonate in the cytosol. Mevalonate kinase  gtp (EC 2.7.1.36), encoded by WP_025865299.1.
- UTP + R Mevalonate -> H+ + UDP + R 5 Phosphomevalonate in the cytosol. Mevalonate kinase  utp (EC 2.7.1.36), encoded by WP_025865299.1.